Organism: Companilactobacillus tucceti DSM 20183. Proteins placed by automatic annotation (unreviewed entries).

Sub-pathway: menaquinol from 1,4-dihydroxy-2-naphthoate
Step 2 of 2: demethylmenaquinone methyltransferase (EC 2.1.1.163). Genes: menG (FC72_GL001354, A0A0R1J1S0)
  a 2-demethylmenaquinol + S-adenosyl-L-methionine = a menaquinol + S-adenosyl-L-homocysteine + H(+) [RHEA:42640]

Not placed at a step:
Member: o-succinylbenzoate--CoA ligase (EC 6.2.1.26). Genes: menE (FC72_GL001923, A0A0R1J9J1)
  2-succinylbenzoate + ATP + CoA = 2-succinylbenzoyl-CoA + AMP + diphosphate [RHEA:17009]
Member: 1,4-dihydroxy-2-naphthoyl-CoA synthase (EC 4.1.3.36). Genes: menB (FC72_GL001924, A0A0R1J0E7)
  2-succinylbenzoyl-CoA + H(+) = 1,4-dihydroxy-2-naphthoyl-CoA + H2O [RHEA:26562]

Pathway: menaquinone biosynthesis (quinol/quinone metabolism) in Companilactobacillus tucceti DSM 20183.
